Pathway: Vitamin B6 metabolism - Methylocapsa sp. D3K7
KEGG pathway medk00750
Organism: Methylocapsa sp. D3K7 (Prokaryotes > Bacteria > Alphaproteobacteria > Methylocapsa)
Genes are placed on KEGG's reference pathway by orthology. The organism may not use every step.
Class: Metabolism > Metabolism of cofactors and vitamins

Pyridoxal phosphate biosynthesis, erythrose-4P => pyridoxal-P (module M00124, partly present)
Step 1: D-Erythrose 4-phosphate <=> 4-Phospho-D-erythronate. Reaction R01825. No gene is listed for this step.
Step 2: 4-Phospho-D-erythronate <=> 2-Oxo-3-hydroxy-4-phosphobutanoate. Reaction R04210. No gene is listed for this step.
Step 3: 2-Oxo-3-hydroxy-4-phosphobutanoate <=> O-Phospho-4-hydroxy-L-threonine. O-Phospho-4-hydroxy-L-threonine + 2-Oxoglutarate <=> 2-Oxo-3-hydroxy-4-phosphobutanoate + L-Glutamate (R05085, EC 2.6.1.52). Catalysed by phosphoserine aminotransferase: QEV83_06060.
Step 4: O-Phospho-4-hydroxy-L-threonine => 2-Amino-3-oxo-4-phosphonooxybutyrate. O-Phospho-4-hydroxy-L-threonine + NAD+ <=> 2-Amino-3-oxo-4-phosphonooxybutyrate + NADH + H+ (R05681, EC 1.1.1.262). Catalysed by 4-hydroxythreonine-4-phosphate dehydrogenase: pdxA (QEV83_15480).
Step 5: 2-Amino-3-oxo-4-phosphonooxybutyrate => 3-Amino-2-oxopropyl phosphate. 2-Amino-3-oxo-4-phosphonooxybutyrate <=> 3-Amino-2-oxopropyl phosphate + CO2 (R07406, EC 1.1.1.262). Catalysed by 4-hydroxythreonine-4-phosphate dehydrogenase: pdxA.
Step 6: 3-Amino-2-oxopropyl phosphate => Pyridoxine phosphate. 3-Amino-2-oxopropyl phosphate + 1-Deoxy-D-xylulose 5-phosphate <=> Pyridoxine phosphate + Orthophosphate + 2 H2O (R05838, EC 2.6.99.2). Catalysed by pyridoxine 5-phosphate synthase: QEV83_11550.
Step 7: Pyridoxine phosphate => Pyridoxal phosphate. Pyridoxine phosphate + Oxygen <=> Hydrogen peroxide + Pyridoxal phosphate (R00278, EC 1.4.3.5). Catalysed by pyridoxamine 5'-phosphate oxidase: pdxH (QEV83_12920).

Further reactions
* O-Phospho-4-hydroxy-L-threonine => 4-Hydroxy-L-threonine. O-Phospho-4-hydroxy-L-threonine + H2O <=> 4-Hydroxy-L-threonine + Orthophosphate (R05086, EC 4.2.3.1). Catalysed by threonine synthase: thrC (QEV83_01690).
* Pyridoxal => Pyridoxal phosphate. ATP + Pyridoxal <=> ADP + Pyridoxal phosphate (R00174, EC 2.7.1.35). Catalysed by pyridoxine kinase: pdxY (QEV83_11645).
* Pyridoxine <=> Pyridoxal. Pyridoxine + Oxygen <=> Pyridoxal + Hydrogen peroxide (R01711, EC 1.4.3.5). Catalysed by pyridoxamine 5'-phosphate oxidase: pdxH.
* Pyridoxine => Pyridoxine phosphate. ATP + Pyridoxine <=> ADP + Pyridoxine phosphate (R01909, EC 2.7.1.35). Catalysed by pyridoxine kinase: pdxY.
* Pyridoxamine phosphate => Pyridoxal phosphate. Pyridoxamine phosphate + H2O + Oxygen <=> Pyridoxal phosphate + Ammonia + Hydrogen peroxide (R00277, EC 1.4.3.5). Catalysed by pyridoxamine 5'-phosphate oxidase: pdxH.
* Pyridoxamine <=> Pyridoxal. Pyridoxamine + H2O + Oxygen <=> Pyridoxal + Ammonia + Hydrogen peroxide (R01710, EC 1.4.3.5). Catalysed by pyridoxamine 5'-phosphate oxidase: pdxH.
* Pyridoxamine => Pyridoxamine phosphate. ATP + Pyridoxamine <=> ADP + Pyridoxamine phosphate (R02493, EC 2.7.1.35). Catalysed by pyridoxine kinase: pdxY.
